Carbohydrate-active enzymes of one genome, by CAZy family (locus or protein name [GenBank protein]).
Glycoside Hydrolases (GH) in 47 proteins; GlycosylTransferases (GT) in 39 proteins; Carbohydrate Esterases (CE) in 4 proteins; Auxiliary Activitys (AA) in 1 proteins; Carbohydrate-Binding Modules (CBM) in 21 proteins

GH1
  NRZ28_09970 [WAG05257.1]
GH2
  NRZ28_20795 (EbgA) [WAG03265.1]
  NRZ28_01210 [WAG03633.1]
GH3
  NRZ28_10005 [WAG05264.1]
  NRZ28_12985 [WAG01798.1]
GH4
  NRZ28_21235 [WAG03339.1]
GH9
  NRZ28_06210 [WAG04547.1]
GH13
  NRZ28_17560 [WAG02662.1]
  NRZ28_05850 [WAG04483.1]
  NRZ28_02590 (TreC) [WAG03884.1]
  NRZ28_15650 [WAG02301.1]
  NRZ28_19315 [WAG02993.1]
  NRZ28_15195 [WAG02212.1]
GH18+CBM5+CBM5
  NRZ28_16850 [WAG02527.1]
GH19
  NRZ28_08925 [WAG05058.1]
GH19+CBM5
  NRZ28_11365 [WAG01498.1]
GH20
  NRZ28_06200 [WAG04545.1]
  NRZ28_07315 [WAG04756.1]
GH23
  NRZ28_08505 (MltF) [WAG04980.1]
  NRZ28_15200 [WAG05508.1]
  NRZ28_07465 [WAG04782.1]
  NRZ28_11790 [WAG01574.1]
  NRZ28_16965 [WAG02550.1]
  NRZ28_20000 [WAG03120.1]
  NRZ28_02730 (MltC) [WAG03911.1]
GH23+CBM50+CBM50+CBM50
  NRZ28_07495 [WAG05453.1]
GH32
  NRZ28_06850 [WAG04667.1]
GH36
  NRZ28_09175 [WAG05103.1]
  NRZ28_17725 (AsT) [WAG02694.1]
GH63
  NRZ28_06120 (YgjK) [WAG04529.1]
GH73
  NRZ28_13740 (FlgJ) [WAG01932.1]
GH77
  NRZ28_03565 (MalQ) [WAG04064.1]
GH84
  NRZ28_14290 [WAG02037.1]
GH102
  NRZ28_11230 (MltA) [WAG01471.1]
GH103
  NRZ28_05430 (MltB) [WAG04399.1]
  NRZ28_07375 (MltB) [WAG04767.1]
  NRZ28_10200 [WAG05296.1]
GHnc
  NRZ28_18710 [WAG02876.1]
  NRZ28_18285 [WAG02794.1]
  NRZ28_10765 (MltG) [WAG05403.1]
GT1
  NRZ28_17315 [WAG02617.1]
  NRZ28_05265 [WAG04366.1]
GT2
  NRZ28_07265 [WAG04747.1]
  NRZ28_13990 [WAG01980.1]
  NRZ28_20975 [WAG03294.1]
  NRZ28_04690 [WAG04262.1]
  NRZ28_15635 [WAG02298.1]
  NRZ28_07270 [WAG04748.1]
  NRZ28_00895 [WAG03573.1]
  NRZ28_00885 [WAG03571.1]
  NRZ28_16780 (ArnC) [WAG02514.1]
GT2+GT4
  NRZ28_07250 [WAG04744.1]
GT4
  NRZ28_13975 [WAG01977.1]
GT4+CE4
  NRZ28_00535 [WAG03507.1]
GT5
  NRZ28_02655 (GlgA) [WAG03896.1]
GT9
  NRZ28_20970 (WaaF) [WAG03293.1]
  NRZ28_20980 [WAG03295.1]
  NRZ28_00555 [WAG03510.1]
  NRZ28_00215 [WAG03452.1]
GT19
  NRZ28_15775 (LpxB) [WAG02324.1]
GT25
  NRZ28_00545 (fragment) [WAG05423.1]
GT28
  NRZ28_02290 (MurG) [WAG03829.1]
GT30
  NRZ28_20965 (WaaA) [WAG03292.1]
GT35
  NRZ28_11690 [WAG01556.1]
GT51
  NRZ28_08150 (PbpC) [WAG05457.1]
  NRZ28_04005 (MrcB) [WAG04149.1]
  NRZ28_10170 (MtgA) [WAG05468.1]
  NRZ28_05730 [WAG04459.1]
GT56
  NRZ28_00910 [WAG03576.1]
GT83
  NRZ28_16795 (ArnT) [WAG02517.1]
GT104
  NRZ28_05575 (EarP) [WAG04428.1]
GT119
  NRZ28_02285 (FtsW) [WAG03828.1]
  NRZ28_05435 (RodA) [WAG04400.1]
GT121
  NRZ28_00540 [WAG03508.1]
GTnc
  NRZ28_07260 [WAG04746.1]
  NRZ28_15645 [WAG02300.1]
  NRZ28_00845 (PseG) [WAG03564.1]
  NRZ28_00900 [WAG03574.1]
CE9
  NRZ28_17715 (NagA) [WAG02692.1]
  NRZ28_07300 (NagA) [WAG04753.1]
CE11
  NRZ28_02315 (LpxC) [WAG03834.1]
AA10+CBM73
  NRZ28_18735 (GbpA) [WAG02881.1]
CBM5+CBM73
  NRZ28_21365 [WAG05541.1]
CBM5+GH19+CBM73
  NRZ28_16840 [WAG05514.1]
CBM34+GH13
  NRZ28_00950 (MalZ) [WAG03584.1]
CBM41+CBM48+GH13
  NRZ28_18625 (PulA) [WAG02861.1]
CBM48+GH13
  NRZ28_11510 (GlgX) [WAG01520.1]
  NRZ28_03575 (GlgX) [WAG04066.1]
  NRZ28_03570 (GlgB) [WAG04065.1]
CBM50
  NRZ28_20535 [WAG03215.1]
  NRZ28_17135 [WAG02584.1]
CBM50+CBM50
  NRZ28_17600 [WAG02669.1]
CBM73+GH18+CBM5
  NRZ28_04490 [WAG05439.1]
CBMnc
  NRZ28_00145 [WAG03439.1]
  NRZ28_18415 [WAG02820.1]

This is Aeromonas hydrophila BC16.